Carbohydrate-active enzymes of one genome, by CAZy family (locus or protein name [GenBank protein]).
Glycoside Hydrolases (GH) in 49 proteins; GlycosylTransferases (GT) in 70 proteins; Polysaccharide Lyases (PL) in 2 proteins; Carbohydrate Esterases (CE) in 10 proteins; Carbohydrate-Binding Modules (CBM) in 6 proteins

GH1 (2): R3F76_04085 [WRI81218.1]; R3F76_12840 [WRI82846.1]
GH3 (2): R3F76_20800 (NagZ) [WRI84317.1]; R3F76_05090 [WRI81403.1]
GH5 (1): R3F76_28505 [WRI77366.1]
GH10 (1): R3F76_36190 [WRI78779.1]
GH12 (3): R3F76_37480 [WRI78997.1]; R3F76_39205 [WRI79273.1]; R3F76_22845 [WRI84696.1]
GH13 (4): R3F76_09375 (TreY) [WRI82203.1]; R3F76_09395 (TreS) [WRI82207.1]; R3F76_09400 [WRI82208.1]; R3F76_01410 [WRI80717.1]
GH15 (2): R3F76_09410 [WRI82210.1]; R3F76_44035 [WRI80137.1]
GH16 (1): R3F76_04080 [WRI81217.1]
GH17 (1): R3F76_21350 [WRI84420.1]
GH17+GT2 (1): R3F76_21340 [WRI84418.1]
GH23 (8): R3F76_31715 [WRI77969.1]; R3F76_42940 [WRI79931.1]; R3F76_17520 [WRI83707.1]; R3F76_20695 [WRI84298.1]; R3F76_13520 [WRI82969.1]; R3F76_18820 [WRI83950.1]; R3F76_09990 [WRI82321.1]; R3F76_19195 [WRI84020.1]
GH28 (1): R3F76_37330 [WRI78975.1]
GH33 (1): R3F76_31800 [WRI77984.1]
GH39 (1): R3F76_35375 [WRI78625.1]
GH77 (1): R3F76_09405 (MalQ) [WRI82209.1]
GH79 (1): R3F76_09170 [WRI82164.1]
GH88 (1): R3F76_38015 [WRI79084.1]
GH102 (1): R3F76_00035 [WRI80458.1]
GH103 (7): R3F76_26345 [WRI76955.1]; R3F76_23620 [WRI76441.1]; R3F76_35010 [WRI78557.1]; R3F76_09815 [WRI82287.1]; R3F76_06515 [WRI81675.1]; R3F76_20985 [WRI84350.1]; R3F76_39840 [WRI79377.1]
GH130 (1): R3F76_08185 [WRI81990.1]
GH172 (1): R3F76_26365 [WRI76959.1]
GH176 (1): R3F76_31445 [WRI77921.1]
GH186 (1): R3F76_16190 [WRI84911.1]
GHnc (2): R3F76_08840 [WRI82105.1]; R3F76_08010 [WRI81957.1]
GT1 (3): R3F76_31880 [WRI77999.1]; R3F76_34045 [WRI78383.1]; R3F76_28915 (fragment) [WRI77448.1]
GT2 (15): R3F76_28035 [WRI77276.1]; R3F76_34930 [WRI78542.1]; R3F76_32000 [WRI78021.1]; R3F76_37215 (NodC) [WRI78954.1]; R3F76_16195 (MdoH) [WRI83465.1]; R3F76_15190 [WRI83279.1]; R3F76_35000 [WRI85061.1]; R3F76_05305 [WRI84803.1]; R3F76_05530 [WRI81488.1]; R3F76_13870 [WRI83031.1]; R3F76_16840 [WRI83580.1]; R3F76_01815 [WRI80795.1]; R3F76_21965 [WRI84531.1]; R3F76_05300 [WRI81445.1]; R3F76_23180 [WRI84754.1]
GT4 (26): R3F76_35395 [WRI78629.1]; R3F76_35385 [WRI78627.1]; R3F76_33305 [WRI78256.1]; R3F76_35380 [WRI78626.1]; R3F76_28105 [WRI77290.1]; R3F76_23960 [WRI76506.1]; R3F76_31455 [WRI77923.1]; R3F76_35355 [WRI78621.1]; R3F76_23970 [WRI76508.1]; R3F76_35350 [WRI78620.1]; R3F76_28530 [WRI77371.1]; R3F76_13935 [WRI83044.1]; R3F76_14340 [WRI83120.1]; R3F76_22830 [WRI84693.1]; R3F76_11155 [WRI82537.1]; R3F76_14180 [WRI83091.1]; R3F76_13830 [WRI83024.1]; R3F76_16545 [WRI83526.1]; R3F76_08180 [WRI81989.1]; R3F76_10080 [WRI82339.1]; R3F76_22960 [WRI84717.1]; R3F76_22835 (fragment) [WRI84694.1]; R3F76_16350 [WRI83495.1]; R3F76_19565 [WRI84091.1]; R3F76_13905 [WRI83038.1]; R3F76_14215 [WRI84893.1]
GT5 (1): R3F76_31325 (GlgA) [WRI77899.1]
GT9 (1): R3F76_14190 (WaaF) [WRI83093.1]
GT19 (1): R3F76_20300 (LpxB) [WRI84224.1]
GT20 (2): R3F76_44115 [WRI80149.1]; R3F76_08370 [WRI82022.1]
GT23 (1): R3F76_37185 [WRI78949.1]
GT26 (2): R3F76_05285 [WRI81442.1]; R3F76_22825 [WRI84692.1]
GT28 (1): R3F76_10255 (MurG) [WRI82370.1]
GT30 (1): R3F76_05600 [WRI81502.1]
GT32 (1): R3F76_45025 [WRI80319.1]
GT35 (1): R3F76_41705 [WRI79729.1]
GT39 (1): R3F76_35175 [WRI78588.1]
GT51 (5): R3F76_24010 [WRI76516.1]; R3F76_29670 [WRI77587.1]; R3F76_01460 [WRI80725.1]; R3F76_23195 (PbpC) [WRI84757.1]; R3F76_01650 (MtgA) [WRI80762.1]
GT119 (1): R3F76_10250 (FtsW) [WRI82369.1]
GT121 (4): R3F76_23975 [WRI76509.1]; R3F76_10165 [WRI82354.1]; R3F76_14205 [WRI84892.1]; R3F76_22805 [WRI84688.1]
GTnc (2): R3F76_34635 [WRI78488.1]; R3F76_29860 (fragment) [WRI77624.1]
PL12 (2): R3F76_13930 [WRI83043.1]; R3F76_13915 [WRI83040.1]
CE4 (7): R3F76_24725 [WRI76647.1]; R3F76_37220 (NodB) [WRI78955.1]; R3F76_12930 (PuuE) [WRI82864.1]; R3F76_42870 (fragment) [WRI79919.1]; R3F76_18650 [WRI83917.1]; R3F76_45355 [WRI80382.1]; R3F76_18655 [WRI83918.1]
CE8 (1): R3F76_37325 [WRI78974.1]
CE9 (1): R3F76_11380 [WRI82580.1]
CE11 (1): R3F76_10290 (LpxC) [WRI82377.1]
CBM48+GH13 (3): R3F76_09385 (GlgX) [WRI82205.1]; R3F76_09390 (GlgB) [WRI82206.1]; R3F76_09380 (TreZ) [WRI82204.1]
CBM50 (1): R3F76_44280 [WRI80179.1]
CBM50+CBM50 (1): R3F76_20855 [WRI84328.1]
CBMnc (1): R3F76_05395 [WRI81461.1]

Name of this entry: Bradyrhizobium japonicum CNPSo 23.